Pathway: Amino sugar and nucleotide sugar metabolism - Corynebacterium gottingense
KEGG pathway cgoi00520
Organism: Corynebacterium gottingense (Prokaryotes > Bacteria > Actinomycetota > Corynebacterium)
Derived from the reference map by orthology, which does not show that the pathway is active here.
Only part of this genome's gene assignments is listed here.
Class: Metabolism > Glycan biosynthesis and metabolism

UDP-MurNAc biosynthesis, Fru-6P => UDP-MurNAc (module M00995, complete in this genome)
1. D-Fructose 6-phosphate => D-Glucosamine 6-phosphate. L-Glutamine + D-Fructose 6-phosphate <=> L-Glutamate + D-Glucosamine 6-phosphate (R00768, EC 2.6.1.16). Catalysed by glutamine---fructose-6-phosphate transaminase (isomerizing): glmS (CGOTT_01795).
2. D-Glucosamine 6-phosphate <=> alpha-D-Glucosamine 1-phosphate. alpha-D-Glucosamine 1-phosphate <=> D-Glucosamine 6-phosphate (R02060, EC 5.4.2.10). Catalysed by phosphoglucosamine mutase: glmM (CGOTT_02015).
3. alpha-D-Glucosamine 1-phosphate => N-Acetyl-alpha-D-glucosamine 1-phosphate. Acetyl-CoA + alpha-D-Glucosamine 1-phosphate <=> CoA + N-Acetyl-alpha-D-glucosamine 1-phosphate (R05332, EC 2.3.1.157). Catalysed by bifunctional UDP-N-acetylglucosamine pyrophosphorylase / glucosamine-1-phosphate N-acetyltransferase: glmU (CGOTT_03950).
4. N-Acetyl-alpha-D-glucosamine 1-phosphate => UDP-N-acetyl-alpha-D-glucosamine. UTP + N-Acetyl-alpha-D-glucosamine 1-phosphate <=> Diphosphate + UDP-N-acetyl-alpha-D-glucosamine (R00416, EC 2.7.7.23). Catalysed by bifunctional UDP-N-acetylglucosamine pyrophosphorylase / glucosamine-1-phosphate N-acetyltransferase: glmU.
5. UDP-N-acetyl-alpha-D-glucosamine => UDP-N-acetyl-3-(1-carboxyvinyl)-D-glucosamine. Phosphoenolpyruvate + UDP-N-acetyl-alpha-D-glucosamine <=> UDP-N-acetyl-3-(1-carboxyvinyl)-D-glucosamine + Orthophosphate (R00660, EC 2.5.1.7). Catalysed by UDP-N-acetylglucosamine 1-carboxyvinyltransferase: murA (CGOTT_09650).
6. UDP-N-acetyl-3-(1-carboxyvinyl)-D-glucosamine => UDP-N-acetylmuramate. UDP-N-acetylmuramate + NAD+ <=> UDP-N-acetyl-3-(1-carboxyvinyl)-D-glucosamine + NADH + H+ (R03191, EC 1.3.1.98). Catalysed by UDP-N-acetylmuramate dehydrogenase: murB (CGOTT_01230). Alternatively: UDP-N-acetylmuramate + NADP+ <=> UDP-N-acetyl-3-(1-carboxyvinyl)-D-glucosamine + NADPH + H+ (R03192, EC 1.3.1.98). Catalysed by UDP-N-acetylmuramate dehydrogenase: murB.

UDP-Glc biosynthesis, Glc => UDP-Glc (module M00549, complete in this genome)
1. alpha-D-Glucose => alpha-D-Glucose 6-phosphate. ATP + alpha-D-Glucose <=> ADP + alpha-D-Glucose 6-phosphate (R01786, EC 2.7.1.2). Catalysed by glucokinase: glkA (CGOTT_07960). Alternatively: Polyphosphate + alpha-D-Glucose <=> Polyphosphate + alpha-D-Glucose 6-phosphate (R02189, EC 2.7.1.63). Catalysed by polyphosphate glucokinase: ppgK (CGOTT_06780).
2. alpha-D-Glucose 6-phosphate <=> D-Glucose 1-phosphate. D-Glucose 1-phosphate <=> alpha-D-Glucose 6-phosphate (R00959, EC 5.4.2.2). Catalysed by phosphoglucomutase: pgm (CGOTT_09610).
3. D-Glucose 1-phosphate <=> UDP-glucose. UTP + D-Glucose 1-phosphate <=> Diphosphate + UDP-glucose (R00289, EC 2.7.7.9). Catalysed by UTP--glucose-1-phosphate uridylyltransferase: gtaB1 (CGOTT_03635), gtaB2 (CGOTT_08505).

GDP-Man biosynthesis, Fru-6P => GDP-Man (module M01000, complete in this genome)
1. D-Fructose 6-phosphate <=> D-Mannose 6-phosphate. D-Mannose 6-phosphate <=> D-Fructose 6-phosphate (R00772, EC 5.3.1.8). Catalysed by mannose-6-phosphate isomerase: manA (CGOTT_02815).
2. D-Mannose 6-phosphate <=> D-Mannose 1-phosphate (R01818, EC 5.4.2.8). Catalysed by phosphomannomutase: algC (CGOTT_02805).
3. D-Mannose 1-phosphate <=> GDP-mannose. GTP + D-Mannose 1-phosphate <=> Diphosphate + GDP-mannose (R00885, EC 2.7.7.13). Catalysed by mannose-1-phosphate guanylyltransferase: hddC (CGOTT_02785).

UDP-Galf biosynthesis, UDP-Glc => UDP-Galf (module M01004, complete in this genome)
1. UDP-glucose <=> UDP-alpha-D-galactose (R00291, EC 5.1.3.2). Catalysed by UDP-glucose 4-epimerase: galE1 (CGOTT_01395), galE2 (CGOTT_06830).
2. UDP-alpha-D-galactose <=> UDP-alpha-D-galactofuranose (R00505, EC 5.4.99.9). Catalysed by UDP-galactopyranose mutase: glf (CGOTT_10960).

Further reactions
  UDP-glucose => UDP-glucuronate. UDP-glucose + H2O + 2 NAD+ <=> UDP-glucuronate + 2 NADH + 2 H+ (R00286, EC 1.1.1.22). Catalysed by UDPglucose 6-dehydrogenase: tuaD (CGOTT_10630).
  alpha-D-Galactose => alpha-D-Galactose 1-phosphate. ATP + alpha-D-Galactose <=> ADP + alpha-D-Galactose 1-phosphate (R01092, EC 2.7.1.6). Catalysed by galactokinase: CGOTT_08220.
  UDP-N-acetyl-alpha-D-glucosamine <=> UDP-N-acetyl-D-mannosamine (R00420, EC 5.1.3.14). Catalysed by UDP-N-acetylglucosamine 2-epimerase (non-hydrolysing): wecB (CGOTT_08650).
  Chitobiose => N-Acetyl-D-glucosamine. Chitobiose + H2O <=> 2 N-Acetyl-D-glucosamine (R00022, EC 3.2.1.52). Catalysed by beta-N-acetylhexosaminidase: ybbD (CGOTT_10675).
  alpha-D-Glucose 6-phosphate <=> beta-D-Fructose 6-phosphate (R02740, EC 5.3.1.9). Catalysed by glucose-6-phosphate isomerase: pgi (CGOTT_03500).
  alpha-D-Glucose 6-phosphate <=> D-Fructose 6-phosphate (R13199, EC 5.3.1.9). Catalysed by glucose-6-phosphate isomerase: pgi.
  D-Glucose 1-phosphate <=> ADP-glucose. ATP + D-Glucose 1-phosphate <=> Diphosphate + ADP-glucose (R00948, EC 2.7.7.27). Catalysed by glucose-1-phosphate adenylyltransferase: glgC (CGOTT_04465).
  D-Glucose 1-phosphate => dTDP-glucose. dTTP + D-Glucose 1-phosphate <=> Diphosphate + dTDP-glucose (R02328, EC 2.7.7.24). Catalysed by glucose-1-phosphate thymidylyltransferase: rmlA1 (CGOTT_01125).
  UDP-glucose => UDP-6-sulfoquinovose. UDP-glucose + Sulfite <=> UDP-6-sulfoquinovose + H2O (R05775, EC 3.13.1.1). Catalysed by UDP-sulfoquinovose synthase: rfbE (CGOTT_03815).
  UDP-L-arabinose <=> UDP-L-arabinofuranose (R09009, EC 5.4.99.9). Catalysed by UDP-galactopyranose mutase: glf.

Modules complete in this genome
  UDP-Glc biosynthesis, Glc => UDP-Glc (M00549)
  UDP-GlcNAc biosynthesis, prokaryotes, Fru-6P => UDP-GlcNAc (M00909)
  UDP-MurNAc biosynthesis, Fru-6P => UDP-MurNAc (M00995)
  UDP-Galf biosynthesis, UDP-Glc => UDP-Galf (M01004)
  GDP-Man biosynthesis, Fru-6P => GDP-Man (M01000)
